Switching of origins to a post-replicative state

Organism: Canis familiaris
Source: Reactome R-CFA-69052

Inferred computationally, by protein orthology, from the curated human pathway; names of forms and residue numbers follow that pathway's proteins.

Parent pathway: Synthesis of DNA
Sub-pathways:
- Orc1 removal from chromatin
- CDK-mediated phosphorylation and removal of Cdc6

Steps (the source gives no order):

Step 1: CDT1 binds geminin
Inputs: GMNN + CDT1
Outputs: CDT1:GMNN
Compartment: nucleoplasm
Where:
  CDT1:GMNN = complex of GMNN, CDT1
Evidence (PubMed): 11125146, 25231993
Follows, from another pathway: Cdt1 is displaced from the pre-replicative complex (in Activation of the pre-replicative complex)

Step 2: Rearrangement and mobilization of Mcm2-7
Inputs: MCM2-7
Outputs: MCM5 + MCM2 + MCM4:MCM6:MCM7 + MCM3
Compartment: nucleoplasm
Where:
  MCM2-7 = complex of MCM2:MCM4:MCM6:MCM7, MCM3:MCM5
  MCM2:MCM4:MCM6:MCM7 = complex of MCM2, MCM4:MCM6:MCM7
  MCM4:MCM6:MCM7 = complex of MCM6, MCM4, MCM7
  MCM3:MCM5 = complex of MCM5, MCM3
Evidence (PubMed): 10872463, 9335335, 11454864, 10884341, 10677495, 10567526, 10834843, 10748114, 11282021, 12364596, 9305914, 10611290

Members (sub-pathways included) (77): A0A8I3NUE4, A0A8I3P1G9, A0A8I3P6M7, A0A8I3PFZ3, A0A8I3PJW0, ADRM1, ANAPC1, ANAPC10, ANAPC11, ANAPC15, ANAPC16, ANAPC4, ANAPC5, ANAPC7, CCNA1, CCNA2, CCNE1, CCNE2, CDC16, CDC26, CDC27, CDC6, CDK2, CDT1, CUL1, FZR1, GFRA3, GMNN, LOC100686569, LOC119876769, MCM2, MCM3, MCM4, MCM5, MCM6, MCM7, MCM8, ORC1, ORC2, ORC3, ORC4, ORC5, ORC6, PSMA1, PSMA2, PSMA3, PSMA4, PSMA5, PSMA7, PSMB1, PSMB2, PSMB3, PSMB5, PSMB6, PSMB7, PSMC1, PSMC2, PSMC3, PSMC4, PSMC5, PSMC6, PSMD1, PSMD11, PSMD12, PSMD13, PSMD2, PSMD3, PSMD6, PSMD7, PSMD8, RBX1, RPS27A, TMEM210, UBA52, UBE2C, UBE2E1, UBE2S